Cyanoamino acid metabolism - Stieleria maiorica
KEGG pathway smam00460
Organism: Stieleria maiorica (Prokaryotes > Bacteria > Planctomycetota > Stieleria)
The steps and any description are KEGG's general ones. This genome's genes are matched to them by orthology.
Class: Metabolism > Metabolism of other amino acids

Reactions
- L-Asparagine => L-Aspartate. L-Asparagine + H2O <=> L-Aspartate + Ammonia (R00485, EC 3.5.1.1). Catalysed by L-asparaginase / beta-aspartyl-peptidase: iaaA (Mal15_63440).
- 3-Cyano-L-alanine => gamma-Glutamyl-beta-cyanoalanine. 3-Cyano-L-alanine + L-Glutamate <=> gamma-Glutamyl-beta-cyanoalanine + H2O (R03970, EC 2.3.2.2). Catalysed by gamma-glutamyltranspeptidase / glutathione hydrolase: ggt (Mal15_23900).
- 3-Aminopropiononitrile => gamma-Glutamyl-beta-aminopropiononitrile. 3-Aminopropiononitrile + L-Glutamate <=> gamma-Glutamyl-beta-aminopropiononitrile + H2O (R03971, EC 2.3.2.2). Catalysed by gamma-glutamyltranspeptidase / glutathione hydrolase: ggt.
- Glycine <=> L-Serine. 5,10-Methylenetetrahydrofolate + Glycine + H2O <=> Tetrahydrofolate + L-Serine (R00945, EC 2.1.2.1). Catalysed by glycine hydroxymethyltransferase: glyA (Mal15_56960).
